Betaine biosynthesis via choline pathway in Bisbaumannia pacifica

Class: Amine and polyamine biosynthesis. Proteins placed by automatic annotation (unreviewed entries).

Sub-pathway: betaine from betaine aldehyde
Step 1 of 1: betaine-aldehyde dehydrogenase (EC 1.2.1.8); choline dehydrogenase (EC 1.1.99.1). Genes: betA (HPA02_16420, A0A510X7F7)
  betaine aldehyde + NAD(+) + H2O = glycine betaine + NADH + 2 H(+) [RHEA:15305]
  choline + A = betaine aldehyde + AH2 [RHEA:17433]
Step 1 of 1: betaine-aldehyde dehydrogenase (EC 1.2.1.8). Genes: betB (HPA02_16410, A0A510X7E4)
  betaine aldehyde + NAD(+) + H2O = glycine betaine + NADH + 2 H(+) [RHEA:15305]
  betaine aldehyde + NADP(+) + H2O = glycine betaine + NADPH + 2 H(+) [RHEA:30067]

Not placed at a step:
Other members. Genes: betI (HPA02_16400, A0A510X9I8)
